L-asparagine biosynthesis in Aeromonas diversa CDC 2478-85

Class: Amino-acid biosynthesis. Proteins placed by automatic annotation (unreviewed entries).

Sub-pathway: L-asparagine from L-aspartate (ammonia route)
Step 1 of 1: aspartate--ammonia ligase (EC 6.3.1.1). Genes: asnA (G114_12191, N9TZX8)
  L-aspartate + NH4(+) + ATP = L-asparagine + AMP + diphosphate + H(+) [RHEA:11372]
